One subsystem of EMBL GEMs Gilvimarinus chinensis DSM 19667, a genome-scale metabolic model of Gilvimarinus chinensis DSM 19667: 3 reactions and 1 gene.
The model file names no subsystems; reactions are grouped by the subsystem or pathway that their identifiers have in BiGG, VMH, KEGG or MetaCyc, so a group may be only a fragment of its pathway.

reaction | equation | compartment | EC | gene rule | PMID
Fatty acid  CoA ligase  hexadecanoate | ATP + CoA + Hexadecanoate (n-C16:0) -> AMP + Palmitoyl-CoA (n-C16:0CoA) + Diphosphate | cytosol | 6.2.1.3 | WP_020210182.1 | -
Fatty acid  CoA ligase  hexadecenoate | ATP + CoA + Hexadecenoate (n-C16:1) -> AMP + Hexadecenoyl-CoA (n-C16:1CoA) + Diphosphate | cytosol | - | WP_020210182.1 | -
Fatty acid  CoA ligase  octadecenoate | ATP + CoA + Octadecenoate (n-C18:1) -> AMP + Octadecenoyl-CoA (n-C18:1CoA) + Diphosphate | cytosol | - | WP_020210182.1 | -

Subsystem: Fatty acid activation